Organism: Pelosinus fermentans B4. Proteins placed by automatic annotation (unreviewed entries).

Member: 6-carboxytetrahydropterin synthase (EC 4.1.2.50). Genes: FB4_3434 (I8RJC1)
  7,8-dihydroneopterin 3'-triphosphate + H2O = 6-carboxy-5,6,7,8-tetrahydropterin + triphosphate + acetaldehyde + 2 H(+) [RHEA:27966]
Member: 7-carboxy-7-deazaguanine synthase (EC 4.3.99.3). Genes: queE (FB4_3433, I9LCU2)
  6-carboxy-5,6,7,8-tetrahydropterin + H(+) = 7-carboxy-7-carbaguanine + NH4(+) [RHEA:27974]
Member: 7-cyano-7-deazaguanine synthase (EC 6.3.4.20). Genes: queC (FB4_3326, I9LDT2)
  7-carboxy-7-carbaguanine + NH4(+) + 2 ATP = 7-cyano-7-carbaguanine + 2 AMP + 2 diphosphate + 2 H(+) [RHEA:27982]

Pathway: 7-cyano-7-deazaguanine biosynthesis (purine metabolism) in Pelosinus fermentans B4.
